EMBL GEMs Sediminispirochaeta smaragdinae DSM 11293: NAD Metabolism
Organism: Sediminispirochaeta smaragdinae DSM 11293
5 reactions and 4 genes.
The model file names no subsystems; reactions are grouped by the subsystem or pathway that their identifiers have in BiGG, VMH, KEGG or MetaCyc, so a group may be only a fragment of its pathway.

- ATP + Deamino-NAD+ + L-Glutamine + H2O → AMP + L-Glutamate + H+ + NAD+ + Diphosphate in the cytosol. Nicotinate-mononucleotide adenylyltransferase (EC 6.3.5.1), encoded by WP_013252885.1.
- H2O + NMN → Phosphate + N Ribosylnicotinamide C11H15N2O5 in the cytosol. Nicotinamide ribonucleotide phosphohydrolase (EC 3.1.3.5), encoded by WP_013255731.1 or WP_049784590.1.
- Phosphate + N Ribosylnicotinamide C11H15N2O5 ⇌ H+ + Nicotinamide + Alpha-D-Ribose 1-phosphate in the cytosol. Purine nucleoside phosphorylase (EC 2.4.2.1), encoded by WP_013256675.1.
- ATP + Nicotinate D-ribonucleoside → ADP + H+ + Nicotinate D-ribonucleotide in the cytosol. Nicotinate D-ribonucleotide synthase (ATP) (EC 2.7.1.173), no gene assigned.
- H2O + Nicotinate D-ribonucleotide → Phosphate + Nicotinate D-ribonucleoside in the cytosol. 5'-nucleotidase (EC 3.1.3.5), encoded by WP_013255731.1 or WP_049784590.1.